Peptidoglycan biosynthesis in unclassified Coriobacteriia (metagenomic species pangenome msp_0666)
Subsystem of Gut microbiome atlas model msp_0666, a genome-scale metabolic model of unclassified Coriobacteriia (metagenomic species pangenome msp_0666). It holds 9 reactions.
The model file names no subsystems; reactions are grouped by the subsystem or pathway that their identifiers have in BiGG, VMH, KEGG or MetaCyc, so a group may be only a fragment of its pathway.

1. UDP-N-acetylmuramoyl-L-alanyl-D-glutamyl-L-lysine:alanyl-D-alanine, EC 6.3.2.10
   ATP + Ala-Ala + UDP-N-acetylmuramoyl-L-alanyl-D-glutamyl-L-lysine -> ADP + Phosphate + H+ + UDP-N-acetylmuramoyl-L-alanyl-D-glutamyl-L-lysyl-D-alanyl-D-alanine  (cytosol)

2. UDP-N-acetylmuramoyl-L-alanyl-D-glutamyl-L-lysine:alanyl-D-alanine, EC 6.3.2.10
   ATP + Ala-Ala + UDP-N-acetylmuramoyl-L-alanyl-gamma-D-glutamyl-L-lysine -> ADP + Phosphate + H+ + UDPMurAc(oyl-L-Ala-D-gamma-Glu-L-Lys-D-Ala-D-Ala)  (cytosol)

3. UDPMurAc(oyl-L-Ala-D-gamma-Glu-L-Lys-D-Ala-D-Ala):undecaprenyl-, EC 2.7.8.13
   Undecaprenylphosphate + UDPMurAc(oyl-L-Ala-D-gamma-Glu-L-Lys-D-Ala-D-Ala) <-> UMP + MurAc(oyl-L-Ala-D-gamma-Glu-L-Lys-D-Ala-D-Ala)-diphospho- undecaprenol  (cytosol)

4. UDPMurAc(oyl-L-Ala-D-gamma-Glu-L-Lys-D-Ala-D-Ala):undecaprenyl-, EC 2.7.8.13
   Undecaprenylphosphate + UDP-N-acetylmuramoyl-L-alanyl-D-glutamyl-6-carboxy-L-lysyl-D-alanyl- D-alanine <-> UMP + Undecaprenyl-diphospho-N-acetylmuramoyl-L-alanyl-D-glutamyl-meso-2-6-diaminopimeloyl-D-alanyl-D-alanine  (cytosol)

5. UDP-N-acetylglucosamine-N-acetylmuramyl-(pentapeptide)pyrophosphoryl-undecaprenol N-acetylglucosamine transferase, EC 2.4.1.227
   UDP-N-acetylglucosamine + Undecaprenyl-diphospho-N-acetylmuramoyl-L-alanyl-D-glutamyl-meso-2-6-diaminopimeloyl-D-alanyl-D-alanine <-> UDP + Undecaprenyl-diphospho-N-acetylmuramoyl--N-acetylglucosamine-L-ala-D-glu-meso-2-6-diaminopimeloyl-D-ala-D-ala  (cytosol)

6. UDP-N-acetylglucosamine-N-acetylmuramyl-(pentapeptide)pyrophosphoryl-undecaprenol N-acetylglucosamine transferase, EC 2.4.1.227
   UDP-N-acetylglucosamine + MurAc(oyl-L-Ala-D-gamma-Glu-L-Lys-D-Ala-D-Ala)-diphospho- undecaprenol <-> UDP + Undecaprenyl-diphospho-N-acetylmuramoyl-(N-acetylglucosamine)-L-alanyl-gamma-D-glutamyl-L-lysyl-D-alanyl-D-alanine  (cytosol)

7. Undecaprenyl-diphospho-N-acetylmuramoyl-(N-acetylglucosamine)-, EC 6.3.1.2
   ATP + NH3 + Undecaprenyl-diphospho-N-acetylmuramoyl-(N-acetylglucosamine)-L-alanyl-gamma-D-glutamyl-L-lysyl-D-alanyl-D-alanine -> ADP + Phosphate + H+ + Undecaprenyl-diphospho-N-acetylmuramoyl-(N-acetylglucosamine)-L-alanyl-D-isoglutaminyl-L-lysyl-D-alanyl-D-alanine  (cytosol)

8. ATP:undecaprenol phosphotransferase, EC 2.7.1.66
   ATP + Undecaprenol -> ADP + Undecaprenylphosphate  (cytosol)

9. Undecaprenyl-diphosphate phosphohydrolase, EC 3.6.1.27
   H2O + Bactoprenyl diphosphate -> Phosphate + H+ + Undecaprenylphosphate  (cytosol)